Peroxisome - Vibrio neptunius
KEGG pathway vnp04146
Organism: Vibrio neptunius (Prokaryotes > Bacteria > other Gammaproteobacteria > Vibrio)
Genes are placed on KEGG's reference pathway by orthology. The organism may not use every step.
Only part of this genome's gene assignments is listed here.
Class: Cellular Processes > Transport and catabolism

Genes:
  KW548_07535: NADP-dependent isocitrate dehydrogenase [K00031; EC 1.1.1.42]
  KW548_00295: alanine--glyoxylate aminotransferase family protein [K00830; EC 2.6.1.44, 2.6.1.45, 2.6.1.51]
  KW548_16785: hydroxymethylglutaryl-CoA lyase [K01640; EC 4.1.3.4]
  fadD (KW548_13740): long-chain-fatty-acid--CoA ligase FadD [K01897; EC 6.2.1.3]
  KW548_15410: AMP-binding protein [K01897; EC 6.2.1.3]
  KW548_16100: long-chain fatty acid--CoA ligase [K01897; EC 6.2.1.3]
  nudC (KW548_00670): NAD(+) diphosphatase [K03426; EC 3.6.1.22]
  KW548_03135: superoxide dismutase [K04564; EC 1.15.1.1]
  sodB (KW548_07060): superoxide dismutase [Fe] [K04564; EC 1.15.1.1]
